L-cysteine biosynthesis in Kordiimonas lacus

Class: Amino-acid biosynthesis. Proteins placed by automatic annotation (unreviewed entries).

Sub-pathway: L-cysteine from L-serine
Step 2 of 2: cysteine synthase (EC 2.5.1.47). Genes: SAMN04488071_3414 (A0A1G7EEI6)
  O-acetyl-L-serine + hydrogen sulfide = L-cysteine + acetate [RHEA:14829]
